1,6-anhydro-N-acetylmuramate degradation in Massilia oculi

Class: Amino-sugar metabolism. Proteins placed by automatic annotation (unreviewed entries).

Member: anhydro-N-acetylmuramic acid kinase (EC 2.7.1.170). Genes: anmK (DIR46_09790, A0A2S2DH77)
  1,6-anhydro-N-acetyl-beta-muramate + ATP + H2O = N-acetyl-D-muramate 6-phosphate + ADP + H(+) [RHEA:24952]
Member: N-acetylmuramic acid 6-phosphate etherase (EC 4.2.1.126). Genes: murQ (DIR46_14125, A0A2S2DK46)
  N-acetyl-D-muramate 6-phosphate + H2O = N-acetyl-D-glucosamine 6-phosphate + (R)-lactate [RHEA:26410]
